# Two-component system - Altererythrobacter arenosus
KEGG pathway altc02020
Organism: Altererythrobacter arenosus (Prokaryotes > Bacteria > Alphaproteobacteria > Altererythrobacter)
Projected from a reference pathway through KEGG orthologs, so not all of it need apply to this organism.
Only part of this genome's gene assignments is listed here.
Class: Environmental Information Processing > Signal transduction

[Interactions and regulation (reference wiring, genes placed by orthology)]
- Key: -> activation, -| inhibition, => induced expression, =| repressed expression, --- binding, -+- dissociation, ..> indirect effect, -/- lost interaction, ... state change.
- P7228_03685 [cheW] -> cheB (phosphorylation)
- P7228_12090 [cckA] -> P7228_03285 [chpT] (phosphorylation)

[Genes]
- narH (P7228_07895): nitrate reductase / nitrite oxidoreductase, beta subunit [K00371; EC 1.7.5.1, 1.7.99.-]
- narI (P7228_07905): nitrate reductase gamma subunit [K00374; EC 1.7.5.1, 1.7.99.-]
- ccoN (P7228_09330): cytochrome c oxidase cbb3-type subunit I [K00404; EC 7.1.1.9]
- ccoO (P7228_09325): cytochrome c oxidase cbb3-type subunit II [K00405]
- ccoP (P7228_09315): cytochrome c oxidase cbb3-type subunit III [K00406]
- petA (P7228_06850): ubiquinol-cytochrome c reductase iron-sulfur subunit [K00411; EC 7.1.1.8]
- P7228_05035: [protein-PII] uridylyltransferase [K00990; EC 2.7.7.59]
- P7228_05485: alkaline phosphatase D family protein [K01113; EC 3.1.3.1]
- wecB (P7228_08110): UDP-N-acetylglucosamine 2-epimerase (non-hydrolysing) [K01791; EC 5.1.3.14]
- glnA (P7228_02820): glutamine synthetase [K01915; EC 6.3.1.2]
- cpaB (P7228_02965): pilus assembly protein CpaB [K02279]
- cpaB (P7228_11565): pilus assembly protein CpaB [K02279]
- dnaA (P7228_08415): chromosomal replication initiator protein [K02313]
- rpoN (P7228_07440): RNA polymerase sigma-54 factor [K03092]
- P7228_03685: chemotaxis protein CheW [K03408]
- cheB (P7228_03695): two-component system, chemotaxis family, protein-glutamate methylesterase/glutaminase [K03412; EC 3.1.1.61, 3.5.1.44]
- phoB (P7228_13100): two-component system, OmpR family, phosphate regulon response regulator PhoB [K07657]
- P7228_12090: response regulator [K13587; EC 2.7.13.3]
- P7228_03285: histidine phosphotransferase family protein [K13588]
